Thiamine diphosphate biosynthesis in Ewingella americana ATCC 33852

Class: Cofactor biosynthesis. Proteins placed by automatic annotation (unreviewed entries).

Sub-pathway: 4-methyl-5-(2-phosphoethyl)-thiazole from 5-(2-hydroxyethyl)-4-methylthiazole
Step 1 of 1: hydroxyethylthiazole kinase (EC 2.7.1.50). Genes: GEAM_0691 (A0A085GL44), GEAM_0692 (A0A085GL45)
  5-(2-hydroxyethyl)-4-methylthiazole + ATP = 4-methyl-5-(2-phosphooxyethyl)-thiazole + ADP + H(+) [RHEA:24212]

Sub-pathway: thiamine phosphate from 4-amino-2-methyl-5-diphosphomethylpyrimidine and 4-methyl-5-(2-phosphoethyl)-thiazole
Step 1 of 1: thiamine phosphate synthase (EC 2.5.1.3). Genes: thiE (GEAM_3932, A0A085G323)
  2-[(2R,5Z)-2-carboxy-4-methylthiazol-5(2H)-ylidene]ethyl phosphate + 4-amino-2-methyl-5-(diphosphooxymethyl)pyrimidine + 2 H(+) = thiamine phosphate + CO2 + diphosphate [RHEA:47844]
  2-(2-carboxy-4-methylthiazol-5-yl)ethyl phosphate + 4-amino-2-methyl-5-(diphosphooxymethyl)pyrimidine + 2 H(+) = thiamine phosphate + CO2 + diphosphate [RHEA:47848]
  4-methyl-5-(2-phosphooxyethyl)-thiazole + 4-amino-2-methyl-5-(diphosphooxymethyl)pyrimidine + H(+) = thiamine phosphate + diphosphate [RHEA:22328]

Sub-pathway: thiamine phosphate from thiamine
Step 1 of 1: thiamine kinase (EC 2.7.1.89). Genes: thiK (GEAM_2198, A0A085GAY1)
  thiamine + ATP = thiamine phosphate + ADP + H(+) [RHEA:12012]

Sub-pathway: thiamine diphosphate from thiamine phosphate
Step 1 of 1: thiamine-phosphate kinase (EC 2.7.4.16). Genes: thiL (GEAM_2757, A0A085G7B0)
  thiamine phosphate + ATP = thiamine diphosphate + ADP [RHEA:15913]

Not placed at a step:
Member: tRNA uracil 4-sulfurtransferase (EC 2.8.1.4). Genes: thiI (GEAM_2751, A0A085G7A4)
  [ThiI sulfur-carrier protein]-S-sulfanyl-L-cysteine + a uridine in tRNA + 2 reduced [2Fe-2S]-[ferredoxin] + ATP + H(+) = [ThiI sulfur-carrier protein]-L-cysteine + a 4-thiouridine in tRNA + 2 oxidized [2Fe-2S]-[ferredoxin] + AMP + diphosphate [RHEA:24176]
  [ThiS sulfur-carrier protein]-C-terminal Gly-Gly-AMP + S-sulfanyl-L-cysteinyl-[cysteine desulfurase] + AH2 = [ThiS sulfur-carrier protein]-C-terminal-Gly-aminoethanethioate + L-cysteinyl-[cysteine desulfurase] + A + AMP + 2 H(+) [RHEA:43340]
Member: phosphomethylpyrimidine synthase (EC 4.1.99.17). Genes: thiC (GEAM_3933, A0A085G324)
  5-amino-1-(5-phospho-beta-D-ribosyl)imidazole + S-adenosyl-L-methionine = 4-amino-2-methyl-5-(phosphooxymethyl)pyrimidine + CO + 5'-deoxyadenosine + formate + L-methionine + 3 H(+) [RHEA:24840]
Member: thiazole synthase (EC 2.8.1.10). Genes: thiG (GEAM_3929, A0A085G320)
  [ThiS sulfur-carrier protein]-C-terminal-Gly-aminoethanethioate + 2-iminoacetate + 1-deoxy-D-xylulose 5-phosphate = [ThiS sulfur-carrier protein]-C-terminal Gly-Gly + 2-[(2R,5Z)-2-carboxy-4-methylthiazol-5(2H)-ylidene]ethyl phosphate + 2 H2O + H(+) [RHEA:26297]
Member: aminopyrimidine aminohydrolase (EC 3.5.99.2). Genes: GEAM_1571 (A0A085GE97)
  4-amino-5-aminomethyl-2-methylpyrimidine + H2O = 4-amino-5-hydroxymethyl-2-methylpyrimidine + NH4(+) [RHEA:31799]
  thiamine + H2O = 5-(2-hydroxyethyl)-4-methylthiazole + 4-amino-5-hydroxymethyl-2-methylpyrimidine + H(+) [RHEA:17509]
Other members. Genes: thiD (GEAM_0693, A0A085GL46)
